ARAP2: predicted functional interactions
Reactome functional interaction network. Organism: Homo sapiens.

- ARAP2 has a predicted functional interaction (classifier score) with ARHGAP11A (0.89), ARHGAP31 (0.89).